Organism: Streptomyces argyrophylli. Proteins placed by automatic annotation (unreviewed entries).

Sub-pathway: 4-amino-2-methyl-5-diphosphomethylpyrimidine from 5-amino-1-(5-phospho-D-ribosyl)imidazole
Step 2 of 3: hydroxymethylpyrimidine kinase (EC 2.7.1.49); phosphooxymethylpyrimidine kinase (EC 2.7.4.7). Genes: thiD (HKX69_09775, A0A6M4PI63)
  4-amino-5-hydroxymethyl-2-methylpyrimidine + ATP = 4-amino-2-methyl-5-(phosphooxymethyl)pyrimidine + ADP + H(+) [RHEA:23096]
  4-amino-2-methyl-5-(phosphooxymethyl)pyrimidine + ATP = 4-amino-2-methyl-5-(diphosphooxymethyl)pyrimidine + ADP [RHEA:19893]

Sub-pathway: thiamine phosphate from 4-amino-2-methyl-5-diphosphomethylpyrimidine and 4-methyl-5-(2-phosphoethyl)-thiazole
Step 1 of 1: thiamine phosphate synthase (EC 2.5.1.3). Genes: thiE (HKX69_25415, A0A6M4PUF6)
  4-methyl-5-(2-phosphooxyethyl)-thiazole + 4-amino-2-methyl-5-(diphosphooxymethyl)pyrimidine + H(+) = thiamine phosphate + diphosphate [RHEA:22328]
  2-[(2R,5Z)-2-carboxy-4-methylthiazol-5(2H)-ylidene]ethyl phosphate + 4-amino-2-methyl-5-(diphosphooxymethyl)pyrimidine + 2 H(+) = thiamine phosphate + CO2 + diphosphate [RHEA:47844]
  2-(2-carboxy-4-methylthiazol-5-yl)ethyl phosphate + 4-amino-2-methyl-5-(diphosphooxymethyl)pyrimidine + 2 H(+) = thiamine phosphate + CO2 + diphosphate [RHEA:47848]

Sub-pathway: thiamine diphosphate from thiamine phosphate
Step 1 of 1: thiamine-phosphate kinase (EC 2.7.4.16). Genes: thiL (HKX69_09780, A0A6M4PGT7)
  thiamine phosphate + ATP = thiamine diphosphate + ADP [RHEA:15913]

Not placed at a step:
Member: glycine oxidase (EC 1.4.3.19). Genes: thiO (HKX69_25395, A0A6M4PRU4)
  glycine + O2 + H2O = glyoxylate + H2O2 + NH4(+) [RHEA:11532]
Member: phosphomethylpyrimidine synthase (EC 4.1.99.17). Genes: thiC (HKX69_17625, A0A6M4PIN3)
  5-amino-1-(5-phospho-beta-D-ribosyl)imidazole + S-adenosyl-L-methionine = 4-amino-2-methyl-5-(phosphooxymethyl)pyrimidine + CO + 5'-deoxyadenosine + formate + L-methionine + 3 H(+) [RHEA:24840]
Member: thiazole synthase (EC 2.8.1.10). Genes: thiG (HKX69_25385, A0A6M4PP22)
  [ThiS sulfur-carrier protein]-C-terminal-Gly-aminoethanethioate + 2-iminoacetate + 1-deoxy-D-xylulose 5-phosphate = [ThiS sulfur-carrier protein]-C-terminal Gly-Gly + 2-[(2R,5Z)-2-carboxy-4-methylthiazol-5(2H)-ylidene]ethyl phosphate + 2 H2O + H(+) [RHEA:26297]

Pathway: thiamine diphosphate biosynthesis (cofactor biosynthesis) in Streptomyces argyrophylli.
